N(7)-methylguanine-tRNA biosynthesis in Paracidovorax valerianellae

Class: tRNA modification. Proteins placed by automatic annotation (unreviewed entries).

Member: tRNA (guanine(46)-N(7))-methyltransferase (EC 2.1.1.33). Genes: trmB (SAMN05192589_10649, A0A1G6UEB1)
  guanosine(46) in tRNA + S-adenosyl-L-methionine = N(7)-methylguanosine(46) in tRNA + S-adenosyl-L-homocysteine [RHEA:42708]
